# Vancomycin resistance - Candidatus Improbicoccus pseudotrichonymphae
KEGG pathway ips01502
Organism: Candidatus Improbicoccus pseudotrichonymphae (Prokaryotes > Bacteria > Clostridia > Improbicoccus)
Projected from a reference pathway through KEGG orthologs, so not all of it need apply to this organism.
Class: Human Diseases > Drug resistance: antimicrobial

Vancomycin (VCM) is a glycopeptide antibiotic agent that inhibits the synthesis of peptidolgycan in the production of bacterial cell walls. It is active in most Gram-positive bacteria and acts by binding to the D-Ala-D-Ala C-terminus of pentapeptide, thus blocking the addition of subunits to the peptidoglycan backbone. The resistance to VCM was first described among enterococci in the late 1980s in Europe. Subsequently, vancomycin-resistant enteococci (VRE) have been observed in many countries. The genes encoding resistance are carried on plasmids that can tranfer themselves from cell to cell and on tranponsons that can jump from plamids to the chromosome. Up to now, at least six resistance operon types are characterized, namely VanA, VanB, VanC, VanD, VanE and VanG. The VanA and VanB operons are detected on plasmids or in the chromosome, whereas the rest are found in the chromosome. In addition, Streptomyces, which is non-pathogenic, non-glycopeptide-producing actinomycete, also shows high-level resistance to VCM. In Streptomyces, novel genes (vanK and vanJ) are characterized with no counterparts found in the resistance clusters of pathogenic bacteria. The expression of vancomycin resistance pathway is induced by the VanS-VanR two component system, and D-Ala-D-Lac or D-Ala-D-Ser dipsipeptides are formed in place of D-Ala-D-Ala dipeptide. Thus, VCM cannot bind to pentadepsipeptide[D-Lac] or pentadepsipeptide[D-Ser]. The D-Ala-D-Lac variation shows high levels of resistance to VCM, especially in VanA type, wheras the D-Ala-D-Ser variation shows low levels of resistance. The modified pepidoglycan can interact with cross-linking enzymes (PBPs), thus cell wall is successfully formed.

## Genes
- CfP315_0340: UDP-N-acetylmuramoyl-tripeptide--D-alanyl-D-alanine ligase [K01929; EC 6.3.2.10]
- CfP315_0908: phospho-N-acetylmuramoyl-pentapeptide-transferase [K01000; EC 2.7.8.13]
- CfP315_0335: undecaprenyldiphospho-muramoylpentapeptide beta-N-acetylglucosaminyltransferase [K02563; EC 2.4.1.227]
